Pathway: beta-Alanine metabolism - Helicobacter mustelae
KEGG pathway hms00410
Organism: Helicobacter mustelae (Prokaryotes > Bacteria > Campylobacterota > Helicobacter)
The steps and any description are KEGG's general ones. This genome's genes are matched to them by orthology.
Class: Metabolism > Metabolism of other amino acids

Reactions:
* beta-Alanine => Pantothenate. ATP + (R)-Pantoate + beta-Alanine <=> AMP + Diphosphate + Pantothenate (R02473, EC 6.3.2.1). Catalysed by pantoate--beta-alanine ligase: panC (HMU01580).
* L-Aspartate => beta-Alanine. L-Aspartate <=> beta-Alanine + CO2 (R00489, EC 4.1.1.11). Catalysed by aspartate 1-decarboxylase: panD (HMU09860).
